Pathway: Arginine biosynthesis - Tenuifilum thalassicum
KEGG pathway ttz00220
Organism: Tenuifilum thalassicum (Prokaryotes > Bacteria > Bacteroidota > Tenuifilum)
The steps and any description are KEGG's general ones. This genome's genes are matched to them by orthology.
Class: Metabolism > Amino acid metabolism

Ornithine-ammonia cycle (module M00978, partly present)
(1) Ammonia => L-Glutamine. ATP + L-Glutamate + Ammonia <=> ADP + Orthophosphate + L-Glutamine (R00253, EC 6.3.1.2). Catalysed by glutamine synthetase: FHG85_10295, FHG85_09810.
(2) L-Glutamine => Carbamoyl phosphate. 2 ATP + L-Glutamine + HCO3- + H2O <=> 2 ADP + Orthophosphate + L-Glutamate + Carbamoyl phosphate (R00575, EC 6.3.5.5). Catalysed by carbamoyl-phosphate synthase large subunit: carB (FHG85_02335); carbamoyl-phosphate synthase small subunit: carA (FHG85_02330).
(3) Carbamoyl phosphate => L-Citrulline. Carbamoyl phosphate + L-Ornithine <=> Orthophosphate + L-Citrulline (R01398, EC 2.1.3.3). Catalysed by ornithine carbamoyltransferase: FHG85_05610.
(4) L-Citrulline => N-(L-Arginino)succinate. Reaction R01954. No gene is listed for this step.
(5) N-(L-Arginino)succinate => L-Arginine. Reaction R01086. No gene is listed for this step.
(6) L-Arginine => CO2 + Ammonia. Reaction R13308. No gene is listed for this step.

Further reactions
  Ammonia <=> Carbamoyl phosphate. ATP + Ammonia + HCO3- <=> ADP + Carbamoyl phosphate + H2O (R00150, EC 2.7.2.2). Catalysed by carbamate kinase: arcC (FHG85_05615).
  L-Glutamate <=> Ammonia. L-Glutamate + NADP+ + H2O <=> 2-Oxoglutarate + Ammonia + NADPH + H+ (R00248, EC 1.4.1.4). Catalysed by glutamate dehydrogenase (NADP+): FHG85_03495, FHG85_09375.
  L-Arginine <=> L-Citrulline. L-Arginine + H2O <=> L-Citrulline + Ammonia (R00552, EC 3.5.3.6). Catalysed by arginine deiminase: FHG85_10400.
  L-Glutamine => Ammonia. L-Glutamine + H2O <=> L-Glutamate + Ammonia (R00256, EC 3.5.1.2, 6.3.5.5). Catalysed by carbamoyl-phosphate synthase large subunit: carB; carbamoyl-phosphate synthase small subunit: carA; phosphoribosylformylglycinamidine synthase subunit PurQ / glutaminase: purQ (FHG85_01285).
  2-Oxoglutarate => L-Glutamate. L-Aspartate + 2-Oxoglutarate <=> Oxaloacetate + L-Glutamate (R00355, EC 2.6.1.1). Catalysed by aspartate aminotransferase: FHG85_11725, FHG85_07780.
